ACVR1B
Organism: Canis lupus familiaris

Ligands in cell-cell communication lists:
1. CRIPTO: listed by ConnectomeDB2025; inferred from the human pair; PMID 11485994, 11909953, 19035567
2. GDF1: listed by ConnectomeDB2025; inferred from the human pair; PMID 17936261
3. GDF10: listed by ConnectomeDB2025; inferred from the human pair; PMID 22155034
4. GDF11: listed by ConnectomeDB2025; inferred from the human pair; PMID 12414726
5. GDF3: listed by ConnectomeDB2025; inferred from the human pair; PMID 17936261
6. INHBA: listed by ConnectomeDB2025; inferred from the human pair; PMID 15196700, 32515349
7. INHBB: listed by ConnectomeDB2025; inferred from the human pair; PMID 11266516, 15196700
8. INHBE: listed by ConnectomeDB2025; inferred from the human pair; PMID 9748228
9. MSTN (Growth/differentiation factor 8): listed by ConnectomeDB2025; inferred from the human pair; PMID 14517293
10. NODAL: listed by ConnectomeDB2025; inferred from the human pair; PMID 11485994, 11952836